Chorismate biosynthesis in Lactococcus garvieae Lg2

Class: Metabolic intermediate biosynthesis. Proteins placed by automatic annotation (unreviewed entries).

Sub-pathway: chorismate from D-erythrose 4-phosphate and phosphoenolpyruvate
Step 1 of 7: 3-deoxy-7-phosphoheptulonate synthase (EC 2.5.1.54). Genes: LCGL_0063 (F9VGP0)
  D-erythrose 4-phosphate + phosphoenolpyruvate + H2O = 7-phospho-2-dehydro-3-deoxy-D-arabino-heptonate + phosphate [RHEA:14717]
Step 2 of 7: 3-dehydroquinate synthase (EC 4.2.3.4). Genes: aroB (LCGL_0458, F9VC67)
  7-phospho-2-dehydro-3-deoxy-D-arabino-heptonate = 3-dehydroquinate + phosphate [RHEA:21968]
Step 3 of 7: 3-dehydroquinate dehydratase (EC 4.2.1.10). Genes: aroD (LCGL_0564, F9VCH3)
  3-dehydroquinate = 3-dehydroshikimate + H2O [RHEA:21096]
Step 4 of 7: shikimate dehydrogenase (NADP(+)) (EC 1.1.1.25). Genes: aroE (LCGL_0457, F9VC66)
  shikimate + NADP(+) = 3-dehydroshikimate + NADPH + H(+) [RHEA:17737]
Step 5 of 7: shikimate kinase (EC 2.7.1.71). Genes: aroK (LCGL_0472, F9VC81)
  shikimate + ATP = 3-phosphoshikimate + ADP + H(+) [RHEA:13121]
Step 6 of 7: 3-phosphoshikimate 1-carboxyvinyltransferase (EC 2.5.1.19). Genes: aroA (LCGL_0471, F9VC80)
  3-phosphoshikimate + phosphoenolpyruvate = 5-O-(1-carboxyvinyl)-3-phosphoshikimate + phosphate [RHEA:21256]
Step 7 of 7: chorismate synthase (EC 4.2.3.5). Genes: aroC (LCGL_0463, F9VC72)
  5-O-(1-carboxyvinyl)-3-phosphoshikimate = chorismate + phosphate [RHEA:21020]
